# C5-Branched dibasic acid metabolism - Neisseria elongata
KEGG pathway nel00660
Organism: Neisseria elongata (Prokaryotes > Bacteria > Betaproteobacteria > Neisseria)
Projected from a reference pathway through KEGG orthologs, so not all of it need apply to this organism.
Class: Metabolism > Carbohydrate metabolism

## Isoleucine biosynthesis, pyruvate => 2-oxobutanoate (module M00535, partly present)
(1) Pyruvate => (R)-2-Methylmalate. Reaction R07399. No gene is listed for this step.
(2) (R)-2-Methylmalate <=> 2-Methylmaleate. (R)-2-Methylmalate <=> 2-Methylmaleate + H2O (R03896, EC 4.2.1.35). Catalysed by 3-isopropylmalate/(R)-2-methylmalate dehydratase large subunit: NELON_05475; 3-isopropylmalate/(R)-2-methylmalate dehydratase small subunit: NELON_03930.
(3) 2-Methylmaleate <=> D-erythro-3-Methylmalate. 2-Methylmaleate + H2O <=> D-erythro-3-Methylmalate (R03898, EC 4.2.1.35). Catalysed by 3-isopropylmalate/(R)-2-methylmalate dehydratase large subunit: NELON_05475; 3-isopropylmalate/(R)-2-methylmalate dehydratase small subunit: NELON_03930.
(4) D-erythro-3-Methylmalate <=> 2-Oxobutanoate. 2-Oxobutanoate + CO2 + NADH + H+ <=> D-erythro-3-Methylmalate + NAD+ (R00994, EC 1.1.1.85). Catalysed by 3-isopropylmalate dehydrogenase: NELON_03895.

## Further reactions
- Pyruvate => (S)-2-Acetolactate. (S)-2-Acetolactate + CO2 <=> 2 Pyruvate (R00226, EC 2.2.1.6). Catalysed by acetolactate synthase I/II/III large subunit: NELON_03560; acetolactate synthase I/III small subunit: NELON_03555.
